Dimethylallyl diphosphate biosynthesis in Tenebrionibacter intestinalis

Class: Isoprenoid biosynthesis. Proteins placed by automatic annotation (unreviewed entries).

Sub-pathway: dimethylallyl diphosphate from (2E)-4-hydroxy-3-methylbutenyl diphosphate
Step 1 of 1: 4-hydroxy-3-methylbut-2-enyl diphosphate reductase (EC 1.17.7.4). Genes: ispH (JJB97_14615, A0A8K0XYC2)
  isopentenyl diphosphate + 2 oxidized [2Fe-2S]-[ferredoxin] + H2O = (2E)-4-hydroxy-3-methylbut-2-enyl diphosphate + 2 reduced [2Fe-2S]-[ferredoxin] + 2 H(+) [RHEA:24488]
  dimethylallyl diphosphate + 2 oxidized [2Fe-2S]-[ferredoxin] + H2O = (2E)-4-hydroxy-3-methylbut-2-enyl diphosphate + 2 reduced [2Fe-2S]-[ferredoxin] + 2 H(+) [RHEA:24825]

Sub-pathway: dimethylallyl diphosphate from isopentenyl diphosphate
Step 1 of 1: isopentenyl-diphosphate Delta-isomerase (EC 5.3.3.2). Genes: idi (JJB97_10760, A0A8K0V5I8)
  isopentenyl diphosphate = dimethylallyl diphosphate [RHEA:23284]
